Phosphatidylinositol signaling pathway in Certhia familiaris

Class: Signal transduction. Proteins placed by automatic annotation (unreviewed entries).

Member. Genes: Inpp4b (CERFAM_R04820, A0A851S5W4)
  1D-myo-inositol 3,4-bisphosphate + H2O = 1D-myo-inositol 3-phosphate + phosphate [RHEA:43388]
Member. Genes: Inpp4a (CERFAM_R11620, A0A851S670)
  1D-myo-inositol 3,4-bisphosphate + H2O = 1D-myo-inositol 3-phosphate + phosphate [RHEA:43388]
  1D-myo-inositol 1,3,4-trisphosphate + H2O = 1D-myo-inositol 1,3-bisphosphate + phosphate [RHEA:43392]
